XMP biosynthesis via de novo pathway in Neisseria animalis

Class: Purine metabolism. Proteins placed by automatic annotation (unreviewed entries).

Sub-pathway: XMP from IMP
Step 1 of 1: IMP dehydrogenase (EC 1.1.1.205). Genes: guaB (D0T90_09925, A0A5P3MVQ6)
  IMP + NAD(+) + H2O = XMP + NADH + H(+) [RHEA:11708]
